MapMan bin: RNA biosynthesis > RNA polymerase II-dependent transcription > transcription co-activation > TFIId complex > TATA-box-binding component
Species: Brassica oleracea
Database: MapMan bin assignment (PLAZA 5.0)
Identifier: 15.3.4.2.1
Parent bin: RNA biosynthesis > RNA polymerase II-dependent transcription > transcription co-activation > TFIId complex

Genes assigned to this bin (8):
- BolC2t06243H
- BolC3t12866H
- BolC3t21589H
- BolC5t33572H
- BolC5t34114H
- BolC6t36124H
- BolC6t36808H
- BolC8t52597H
